One subsystem of AGORA2 Eggerthella lenta 22C, a genome-scale metabolic model of Eggerthella lenta 22C, version 2.01: 25 reactions and 26 genes.

1. (R)-2,3-Dihydroxy-3-methylpentanoate:NADP+ oxidoreductase, EC 1.1.1.86
   (R)-2,3-Dihydroxy-3-methylpentanoate + NADP+ <=> (R)-3-Hydroxy-3-methyl-2-oxopentanoate + H+ + NADPH  (cytosol)
   Genes: (Eggerthella_lenta_22C.CDS.2979_CDS or Eggerthella_lenta_22C.CDS.2979) or (Eggerthella_lenta_22C.CDS.2979 or Eggerthella_lenta_22C.CDS.2979_CDS)
   MetaNetX MNXR83171

2. (S)-2-Aceto-2-hydroxybutanoate isomerase, EC 1.1.1.86, 5.4.99.3
   (S)-2-Aceto-2-hydroxybutanoate <=> (R)-3-Hydroxy-3-methyl-2-oxopentanoate  (cytosol)
   Genes: (Eggerthella_lenta_22C.CDS.2979_CDS or Eggerthella_lenta_22C.CDS.2979) or (Eggerthella_lenta_22C.CDS.2979 or Eggerthella_lenta_22C.CDS.2979_CDS)
   MetaNetX MNXR76597

3. acyl-CoA dehydrogenase (Isobutiryl-CoA), EC 1.3.8.1
   2 isobutyryl-CoA(4-) + O2 => 2 2-Methylprop-2-enoyl-CoA + 2 H2O  (cytosol)
   Genes: Eggerthella_lenta_22C.CDS.2826_CDS or Eggerthella_lenta_22C.CDS.2826
   MetaNetX MNXR428

4. (2S)-alpha-Leucine 2,3-aminomutase
   L-leucine <=> (3R)-beta-Leucine  (cytosol)
   Genes: Eggerthella_lenta_22C.CDS.2629_CDS or Eggerthella_lenta_22C.CDS.2629

5. dihydroxy-acid dehydratase (2,3-dihydroxy-3-methylbutanoate), EC 4.2.1.9
   (R)-2,3-Dihydroxy-3-methylbutanoate => 3-methyl-2-oxobutanoate + H2O  (cytosol)
   Genes: Eggerthella_lenta_22C.CDS.2976 or Eggerthella_lenta_22C.CDS.2976_CDS
   MetaNetX MNXR68691

6. 3-methyl-2-oxobutanoate synthase, EC 2.3.3.13, 4.1.3.12
   3-Carboxy-3-hydroxy-4-methylpentanoate + CoA + H+ <=> 3-methyl-2-oxobutanoate + Acetyl-CoA + H2O  (cytosol)
   Genes: Eggerthella_lenta_22C.CDS.2842 or Eggerthella_lenta_22C.CDS.2842_CDS
   MetaNetX MNXR3135

7. Valine Transaminase, EC 2.6.1.42, 2.6.1.6
   2-Oxoglutarate + L-valine <=> 3-methyl-2-oxobutanoate + L-glutamate  (cytosol)
   Genes: Eggerthella_lenta_22C.CDS.1576_CDS or Eggerthella_lenta_22C.CDS.1576
   KEGG R01214; MetaNetX MNXR96230

8. Isoleucine Transaminase, EC 2.6.1.42
   2-Oxoglutarate + L-isoleucine <=> 3-methyl-2-oxopentanoate + L-glutamate  (cytosol)
   Genes: Eggerthella_lenta_22C.CDS.1576 or Eggerthella_lenta_22C.CDS.1576_CDS
   Rhea 24804; KEGG R02199; MetaNetX MNXR96228

9. 2-oxoisovalerate dehydrogenase (acylating; 3-methyl-2-oxopentanoate), EC 1.2.1.25
   3-methyl-2-oxopentanoate + CoA + NAD+ => 2-methylbutanoyl-CoA(4-) + CO2 + NADH  (cytosol)
   MetaNetX MNXR79602

10. (S)-2-methylbutanoyl-CoA:oxygen 2,3-oxidoreductase, EC 1.3.8.1
   2 2-methylbutanoyl-CoA(4-) + O2 => 2 2-methylcrotonoyl-CoA(4-) + 2 H2O  (cytosol)
   Genes: Eggerthella_lenta_22C.CDS.2826_CDS or Eggerthella_lenta_22C.CDS.2826
   MetaNetX MNXR79601

11. Leucine Transaminase, EC 2.6.1.42, 2.6.1.6, 2.6.1.67
   2-Oxoglutarate + L-leucine <=> 4-methyl-2-oxopentanoate + L-glutamate  (cytosol)
   Genes: Eggerthella_lenta_22C.CDS.1576_CDS or Eggerthella_lenta_22C.CDS.1576
   Rhea 18324; KEGG R01090; MetaNetX MNXR96229

12. 2-oxoisovalerate dehydrogenase (acylating; 4-methyl-2-oxopentaoate), EC 1.2.1.25
   4-methyl-2-oxopentanoate + CoA + NAD+ <=> CO2 + Isovaleryl-CoA + NADH  (cytosol)
   MetaNetX MNXR3955

13. Dihydroxy-acid dehydratase (2,3-dihydroxy-3-methylpentanoate), EC 4.2.1.9
   (R)-2,3-Dihydroxy-3-methylpentanoate => 3-methyl-2-oxopentanoate + H2O  (cytosol)
   Genes: Eggerthella_lenta_22C.CDS.2976 or Eggerthella_lenta_22C.CDS.2976_CDS
   MetaNetX MNXR79704

14. (2R,3S)-3-methylmalate:NAD+ oxidoreductase
   D-erythro-3-Methylmalate + NAD+ => 2-Oxobutanoate + CO2 + NADH  (cytosol)
   Genes: Eggerthella_lenta_22C.CDS.2745 or Eggerthella_lenta_22C.CDS.2745_CDS

15. (S)-2-Aceto-2-hydroxybutanoate pyruvate-lyase (carboxylating), EC 2.2.1.6
   2-Oxobutanoate + Hydroxy ethyl Thiamin diphosphate <=> (S)-2-Aceto-2-hydroxybutanoate + Thiamine diphosphate  (cytosol)
   Genes: (Eggerthella_lenta_22C.CDS.2978 or Eggerthella_lenta_22C.CDS.2978_CDS) and (Eggerthella_lenta_22C.CDS.2977 or Eggerthella_lenta_22C.CDS.2977_CDS)
   MetaNetX MNXR79679

16. pyruvatethiamin diphosphate acetaldehydetransferase, EC 2.2.1.6
   H+ + Pyruvate + Thiamine diphosphate => CO2 + Hydroxy ethyl Thiamin diphosphate  (cytosol)
   Genes: (Eggerthella_lenta_22C.CDS.2977 or Eggerthella_lenta_22C.CDS.2977_CDS) and (Eggerthella_lenta_22C.CDS.2978 or Eggerthella_lenta_22C.CDS.2978_CDS)
   MetaNetX MNXR73600

17. 2-Acetolactate pyruvate-lyase (carboxylating), EC 2.2.1.6
   (S)-2-Acetolactate + Thiamine diphosphate <=> Hydroxy ethyl Thiamin diphosphate + Pyruvate  (cytosol)
   Genes: (Eggerthella_lenta_22C.CDS.2978_CDS or Eggerthella_lenta_22C.CDS.2978) and (Eggerthella_lenta_22C.CDS.2977 or Eggerthella_lenta_22C.CDS.2977_CDS)
   MetaNetX MNXR70454

18. 3-isopropylmalate dehydrogenase (EC 1.1.1.85)
   3-Carboxy-2-hydroxy-4-methylpentanoate + NAD+ <=> 3-Carboxy-4-methyl-2-oxopentanoate + H+ + NADH  (cytosol)
   Genes: (Eggerthella_lenta_22C.CDS.2745 or Eggerthella_lenta_22C.CDS.2745_CDS) or (Eggerthella_lenta_22C.CDS.2745 or Eggerthella_lenta_22C.CDS.2745_CDS)
   MetaNetX MNXR3132

19. 2-Oxo-4-methyl-3-carboxypentanoate decarboxylation, EC 1.1.1.85
   3-Carboxy-4-methyl-2-oxopentanoate + H+ => 4-methyl-2-oxopentanoate + CO2  (cytosol)
   Genes: Eggerthella_lenta_22C.CDS.2745_CDS or Eggerthella_lenta_22C.CDS.2745
   MetaNetX MNXR3962

20. 3-isopropylmalate dehydratase, EC 4.2.1.33
   3-Carboxy-2-hydroxy-4-methylpentanoate <=> 2-Isopropylmaleate + H2O  (cytosol)
   Genes: (Eggerthella_lenta_22C.CDS.2744 or Eggerthella_lenta_22C.CDS.2744_CDS) or (Eggerthella_lenta_22C.CDS.2743 or Eggerthella_lenta_22C.CDS.2743_CDS) or ((Eggerthella_lenta_22C.CDS.2744 or Eggerthella_lenta_22C.CDS.2744_CDS) and (Eggerthella_lenta_22C.CDS.2743_CDS or Eggerthella_lenta_22C.CDS.2743))
   MetaNetX MNXR3134

21. 2-isopropylmalate hydratase, EC 4.2.1.33
   2-Isopropylmaleate + H2O <=> 3-Carboxy-3-hydroxy-4-methylpentanoate  (cytosol)
   Genes: (Eggerthella_lenta_22C.CDS.2744 or Eggerthella_lenta_22C.CDS.2744_CDS) or (Eggerthella_lenta_22C.CDS.2743 or Eggerthella_lenta_22C.CDS.2743_CDS) or ((Eggerthella_lenta_22C.CDS.2744_CDS or Eggerthella_lenta_22C.CDS.2744) and (Eggerthella_lenta_22C.CDS.2743 or Eggerthella_lenta_22C.CDS.2743_CDS))
   MetaNetX MNXR3133

22. ketol-acid reductoisomerase (2,3-dihydroxy-3-methylbutanoate), EC 1.1.1.86
   (R)-2,3-Dihydroxy-3-methylbutanoate + NADP+ <=> (S)-2-Acetolactate + H+ + NADPH  (cytosol)
   Genes: (Eggerthella_lenta_22C.CDS.2979_CDS or Eggerthella_lenta_22C.CDS.2979) or (Eggerthella_lenta_22C.CDS.2979_CDS or Eggerthella_lenta_22C.CDS.2979)
   MetaNetX MNXR69294

23. (S)-2-Acetolactate isomerase, EC 5.4.99.3, 1.1.1.86
   (S)-2-Acetolactate <=> 2-Oxo-3-hydroxyisovalerate  (cytosol)
   Genes: Eggerthella_lenta_22C.CDS.2979_CDS or Eggerthella_lenta_22C.CDS.2979
   MetaNetX MNXR74397

24. ketol-acid reductoisomerase (2,3-dihydroxy-3-methylbutanoate), EC 1.1.1.86
   (R)-2,3-Dihydroxy-3-methylbutanoate + NADP+ <=> 2-Oxo-3-hydroxyisovalerate + H+ + NADPH  (cytosol)
   Genes: (Eggerthella_lenta_22C.CDS.2979 or Eggerthella_lenta_22C.CDS.2979_CDS) or (Eggerthella_lenta_22C.CDS.2979_CDS or Eggerthella_lenta_22C.CDS.2979)
   MetaNetX MNXR74267

25. (2R,3S)-2-methylmalyl-CoA hydro-lyase (2-methylfumaryl-CoA-forming)
   L-erythro-3-Methylmalyl-CoA <=> H2O + H+ + Mesaconyl-CoA  (cytosol)
   Genes: Eggerthella_lenta_22C.CDS.2392_CDS or Eggerthella_lenta_22C.CDS.2812_CDS or Eggerthella_lenta_22C.CDS.2392 or Eggerthella_lenta_22C.CDS.2812

Subsystem: Valine, leucine, and isoleucine metabolism